L-phenylalanine biosynthesis in Paenalicyclobacillus macrosporangiidus

Class: Amino-acid biosynthesis. Proteins placed by automatic annotation (unreviewed entries).

Sub-pathway: phenylpyruvate from prephenate
Step 1 of 1: prephenate dehydratase (EC 4.2.1.51). Genes: SAMN05421543_12736 (A0A1I7L7X5)
  prephenate + H(+) = 3-phenylpyruvate + CO2 + H2O [RHEA:21648]
